Organism: Ustilago bromivora. Proteins placed by automatic annotation (unreviewed entries).

Sub-pathway: acetoacetate from (S)-3-hydroxy-3-methylglutaryl-CoA
Step 1 of 1: hydroxymethylglutaryl-CoA lyase (EC 4.1.3.4). Genes: UBRO2_05446 (A0A1K0H2C5)
  (3S)-3-hydroxy-3-methylglutaryl-CoA = acetoacetate + acetyl-CoA [RHEA:24404]

Pathway: (S)-3-hydroxy-3-methylglutaryl-CoA degradation (metabolic intermediate metabolism) in Ustilago bromivora.
